# Glycerolipid metabolism - Lactobacillus iners
KEGG pathway lid00561
Organism: Lactobacillus iners (Prokaryotes > Bacteria > Bacilli > Lactobacillus)
The steps and any description are KEGG's general ones. This genome's genes are matched to them by orthology.
Class: Metabolism > Lipid metabolism

Reactions
* 1-Acyl-sn-glycerol 3-phosphate => Phosphatidate. Phosphatidate + CoA <=> 1-Acyl-sn-glycerol 3-phosphate + Acyl-CoA (R02241, EC 2.3.1.51). Catalysed by 1-acyl-sn-glycerol-3-phosphate acyltransferase: GYK47_02700.
* Acyl phosphate + sn-Glycerol 3-phosphate => 1-Acyl-sn-glycerol 3-phosphate. Acyl phosphate + sn-Glycerol 3-phosphate <=> 1-Acyl-sn-glycerol 3-phosphate + Orthophosphate (R12241, EC 2.3.1.275). Catalysed by acyl phosphate:glycerol-3-phosphate acyltransferase: GYK47_04945, plsY (GYK47_02095).
* 1,2-Diacyl-sn-glycerol => Phosphatidate. ATP + 1,2-Diacyl-sn-glycerol <=> ADP + Phosphatidate (R02240, EC 2.7.1.107). Catalysed by diacylglycerol kinase (ATP): GYK47_00510.
* Diglucosyldiacylglycerol => Glycerophosphoglycoglycerolipid. Phosphatidylglycerol + Diglucosyldiacylglycerol <=> 1,2-Diacyl-sn-glycerol + Glycerophosphoglycoglycerolipid (R05081, EC 2.7.8.20). Catalysed by lipoteichoic acid synthase: GYK47_00890.
* 1,2-Diacyl-sn-glycerol => 1,2-Diacyl-3-alpha-D-glucosyl-sn-glycerol. UDP-glucose + 1,2-Diacyl-sn-glycerol <=> UDP + 1,2-Diacyl-3-alpha-D-glucosyl-sn-glycerol (R10850, EC 2.4.1.337). Catalysed by 1,2-diacylglycerol 3-alpha-glucosyltransferase: GYK47_04490.
* alpha-Kojibiosyldiacylglycerol => Glycerophosphoglycoglycerolipid. Phosphatidylglycerol + alpha-Kojibiosyldiacylglycerol <=> 1,2-Diacyl-sn-glycerol + Glycerophosphoglycoglycerolipid (R10849, EC 2.7.8.20). Catalysed by lipoteichoic acid synthase: GYK47_00890.
* Glycerone => Glycerone phosphate. Phosphoenolpyruvate + Glycerone <=> Pyruvate + Glycerone phosphate (R01012, EC 2.7.1.121). Catalysed by phosphoenolpyruvate---glycerone phosphotransferase subunit DhaK: dhaK (GYK47_04155); phosphoenolpyruvate---glycerone phosphotransferase subunit DhaM: GYK47_04165.
* Acyl-[acyl-carrier protein] => Acyl phosphate. Acyl-[acyl-carrier protein] + Orthophosphate <=> Acyl phosphate + Acyl-carrier protein (R12240, EC 2.3.1.274). Catalysed by phosphate acyltransferase: plsX (GYK47_02975).
